A KEGG organism pathway
Organism: Paenibacillus tundrae (Prokaryotes > Bacteria > Bacilli > Paenibacillus)
Projected from a reference pathway through KEGG orthologs, so not all of it need apply to this organism.
Only part of this genome's gene assignments is listed here.

Reaction sequence 1 (genes listed for only part of it):
1) L-Aspartate => Iminoaspartate. Reaction R00481 or R07410 or R07407.
2) Iminoaspartate => Quinolinate. Quinolinate + 2 H2O + Orthophosphate <=> Iminoaspartate + Glycerone phosphate (R04292, EC 2.5.1.72). Catalysed by quinolinate synthase: nadA (V6W81_00305).
3) Quinolinate => Nicotinate D-ribonucleotide. Nicotinate D-ribonucleotide + Diphosphate + CO2 <=> Quinolinate + 5-Phospho-alpha-D-ribose 1-diphosphate (R03348, EC 2.4.2.19). Catalysed by nicotinate-nucleotide pyrophosphorylase (carboxylating): nadC (V6W81_00315).
4) Nicotinate D-ribonucleotide <=> Deamino-NAD+. Reaction R03005.
5) Deamino-NAD+ => NAD+. ATP + Deamino-NAD+ + Ammonia <=> AMP + Diphosphate + NAD+ (R00189, EC 6.3.1.5). Catalysed by NAD+ synthase: nadE (V6W81_03225).

Further reactions:
  Nicotinate D-ribonucleoside <=> Nicotinate. Nicotinate D-ribonucleoside + Orthophosphate <=> Nicotinate + alpha-D-Ribose 1-phosphate + H+ (R02295, EC 2.4.2.1). Catalysed by purine-nucleoside phosphorylase: deoD (V6W81_14540).
  Nicotinamide-beta-riboside <=> Nicotinamide. Nicotinamide-beta-riboside + Orthophosphate <=> Nicotinamide + alpha-D-Ribose 1-phosphate (R02294, EC 2.4.2.1). Catalysed by purine-nucleoside phosphorylase: deoD.

The pathway described above: Nicotinate and nicotinamide metabolism - Paenibacillus tundrae
KEGG pathway ptun00760
Class: Metabolism > Metabolism of cofactors and vitamins
